EMBL GEMs Erwinia teleogrylli SCU B244: Cysteine Metabolism
Organism: Erwinia teleogrylli SCU B244
13 reactions and 31 genes.
The model file names no subsystems; reactions are grouped by the subsystem or pathway that their identifiers have in BiGG, VMH, KEGG or MetaCyc, so a group may be only a fragment of its pathway.

- Cys-Gly + H2O → L-Cysteine + Glycine in the cytosol. Alanyl aminopeptidase (cys-gly) (EC 3.4.13.18), encoded by WP_058912004.1 or WP_058912612.1 or WP_058913120.1 or WP_058913233.1 or WP_058913240.1.
- L-Cysteine + H2O → Hydrogen sulfide + Ammonium + Pyruvate in the cytosol. Cysteine Desulfhydrase (EC 4.4.1.8), encoded by WP_058911067.1 or WP_058911181.1.
- O-Acetyl-L-serine + Hydrogen sulfide → Acetate + L-Cysteine + H+ in the cytosol. Cysteine synthase (EC 2.5.1.65), encoded by WP_058912660.1 or WP_058912664.1.
- L-Cysteine → L-Alanine + Sulfur in the cytosol. Cysteine desulfurase, encoded by WP_058913233.1.
- D-Cysteine + H2O → Hydrogen sulfide + Ammonium + Pyruvate in the cytosol. D-cysteine desulfhydrase (EC 4.4.1.15), encoded by WP_058911181.1 or WP_058911183.1.
- ATP + GTP + H2O + Sulfate → Adenosine 5'-phosphosulfate + GDP + Phosphate + Diphosphate in the cytosol. Sulfate adenyltransferase (EC 2.7.7.4), encoded by WP_058914518.1 or (WP_058913490.1 and WP_058913491.1).
- Adenosine 5'-phosphosulfate + ATP → ADP + H+ + 3'-Phosphoadenylyl sulfate in the cytosol. Adenylyl-sulfate kinase (EC 2.7.1.25), encoded by WP_058913464.1 or WP_058913489.1.
- 3'-Phosphoadenylyl sulfate + Reduced thioredoxin → 2 H+ + Adenosine 3',5'-bisphosphate + Sulfite + Oxidized thioredoxin in the cytosol. Phosphoadenylyl-sulfate reductase (thioredoxin) (EC 1.8.4.8), encoded by WP_002444149.1 or WP_058910958.1 or WP_058913186.1 or WP_058913498.1 or (WP_002444149.1 and WP_058913498.1) or (WP_058913186.1 and WP_058913498.1).
- H2O + Adenosine 3',5'-bisphosphate → AMP + Phosphate in the cytosol. 3',5'-bisphosphate nucleotidase (EC 3.1.3.7), encoded by WP_058911420.1 or WP_058912558.1.
- 5 H+ + 3 NADPH + Sulfite → 3 H2O + Hydrogen sulfide + 3 NADP+ in the cytosol. Sulfite reductase  NADPH2 (EC 1.8.1.2), encoded by WP_058910735.1 or (WP_058913499.1 and WP_058913500.1).
- Glutaredoxin (reduced) + 3'-Phosphoadenylyl sulfate → Glutaredoxin (oxidized) + 2 H+ + Adenosine 3',5'-bisphosphate + Sulfite in the cytosol. Phosphoadenylyl-sulfate reductase (glutaredoxin) (EC 1.8.4.8), encoded by WP_058909912.1 or WP_058913049.1 or WP_058913498.1 or WP_058913689.1 or (WP_058909912.1 and WP_058913498.1) or (WP_058913049.1 and WP_058913498.1) or (WP_058913498.1 and WP_058913689.1) or (WP_058913498.1 and WP_058913952.1).
- Acetyl-CoA + L-Serine ⇌ O-Acetyl-L-serine + CoA in the cytosol. Serine O-acetyltransferase (EC 2.3.1.30), encoded by WP_058913459.1 or WP_058913686.1.
- O-Acetyl-L-serine + Thiosulfate → Acetate + S-Sulfo-L-cysteine in the cytosol. O-acetyl-L-serine sulfhydrylase (EC 2.5.1.47), encoded by WP_058911199.1 or WP_058912660.1.

Genes: WP_058913464.1, WP_058913489.1, WP_058912004.1, WP_058912612.1, WP_058913120.1, WP_058913233.1, WP_058913240.1, WP_058911420.1, WP_058912558.1, WP_058911181.1, WP_058911183.1, WP_058911067.1, WP_058912660.1, WP_058912664.1, WP_002444149.1, WP_058910958.1, WP_058913186.1, WP_058913498.1, WP_058909912.1, WP_058913049.1, WP_058913689.1, WP_058913952.1, WP_058914518.1, WP_058913490.1, WP_058913491.1, WP_058913459.1, WP_058913686.1, WP_058911199.1, WP_058910735.1, WP_058913499.1, WP_058913500.1